Organism: Neotabrizicola shimadae. Proteins placed by automatic annotation (unreviewed entries).

Sub-pathway: 5-phospho-alpha-D-ribose 1-diphosphate from D-ribose 5-phosphate (route I)
Step 1 of 1: ribose-phosphate diphosphokinase (EC 2.7.6.1). Genes: prs (JO391_12510, A0A8G1ECP8)
  D-ribose 5-phosphate + ATP = 5-phospho-alpha-D-ribose 1-diphosphate + AMP + H(+) [RHEA:15609]

Sub-pathway: 5-phospho-alpha-D-ribose 1-diphosphate from D-ribose 5-phosphate (route II)
Step 3 of 3: ribose 1,5-bisphosphate phosphokinase (EC 2.7.4.23). Genes: phnN (JO391_15380, A0A8G0ZRH6)
  alpha-D-ribose 1,5-bisphosphate + ATP = 5-phospho-alpha-D-ribose 1-diphosphate + ADP [RHEA:20109]

Not placed at a step:
Member: phosphopentomutase (EC 5.4.2.7). Genes: deoB (JO391_13965, A0A8G0ZVP0)
  alpha-D-ribose 1-phosphate = D-ribose 5-phosphate [RHEA:18793]
  2-deoxy-alpha-D-ribose 1-phosphate = 2-deoxy-D-ribose 5-phosphate [RHEA:27658]

Pathway: 5-phospho-alpha-D-ribose 1-diphosphate biosynthesis (metabolic intermediate biosynthesis) in Neotabrizicola shimadae.
